G1 Phase

Organism: Caenorhabditis elegans
Source: Reactome R-CEL-69236; GO: mitotic G1 phase (GO:0000080)

Inferred computationally, by protein orthology, from the curated human pathway; names of forms and residue numbers follow that pathway's proteins.

Part of: Mitotic G1 phase and G1/S transition
Contains the pathways:
- Cyclin D associated events in G1

Genes (sub-pathways included) (24): F43B10.1, F52C6.3, Y71G12B.27, cdk-2, cdk-4, cdk-7, cki-1, cki-2, cul-1, cyd-1, cye-1, cyh-1, dpl-1, efl-1, efl-2, let-92, lin-35, mnat-1, paa-1, skpt-1, skr-1, sur-6, ubq-1, ubq-2